Organism: Digitaria exilis
Source: MapMan bin assignment (PLAZA 5.0)

Genes assigned to this bin (1):
- Dexi1A01G0028210

MapMan bin: Secondary metabolism > phenolics > flavonoid biosynthesis > flavonols > flavonol synthase
Identifier: 9.2.2.6.1
Parent bin: Secondary metabolism > phenolics > flavonoid biosynthesis > flavonols
